Lysine biosynthesis in Lacunisphaera limnophila IG16b

Genome GCF_001746835.1 (Verrucomicrobiota); 9 of 12 orthologous groups present.

- MetL1, Aspartate kinase (COG0527; EC 2.7.2.4): Verru16B_RS13685 (WP_069962807.1, 405 aa), Verru16B_RS17085 (WP_069963418.1, 829 aa)
  L-aspartate + ATP = 4-phospho-L-aspartate + ADP
- Asd, Aspartate-semialdehyde dehydrogenase (COG0136; EC 1.2.1.11): Verru16B_RS15475 (WP_069963129.1, 344 aa)
  L-aspartate 4-semialdehyde + phosphate + NADP(+) = 4-phospho-L-aspartate + NADPH + H(+)
- DapA, 4-hydroxy-tetrahydrodipicolinate synthase (COG0329; EC 4.3.3.7): Verru16B_RS14510 (WP_069962952.1, 296 aa)
  L-aspartate 4-semialdehyde + pyruvate = (2S,4S)-4-hydroxy-2,3,4,5-tetrahydrodipicolinate + H2O + H(+)
- DapB, 4-hydroxy-tetrahydrodipicolinate reductase (COG0289; EC 1.17.1.8): Verru16B_RS14515 (WP_069962953.1, 243 aa)
  (1) (S)-2,3,4,5-tetrahydrodipicolinate + NAD(+) + H2O = (2S,4S)-4-hydroxy-2,3,4,5-tetrahydrodipicolinate + NADH + H(+). (2) (S)-2,3,4,5-tetrahydrodipicolinate + NADP(+) + H2O = (2S,4S)-4-hydroxy-2,3,4,5-tetrahydrodipicolinate + NADPH + H(+)
- AbgB, N-acetyldiaminopimelate deacetylase (COG1473; EC 3.5.1.47): Verru16B_RS07185 (WP_069961641.1, 441 aa)
  N-acetyl-(2S,6S)-2,6-diaminopimelate + H2O = (2S,6S)-2,6-diaminopimelate + acetate
- DapF, Diaminopimelate epimerase (COG0253; EC 5.1.1.7): Verru16B_RS16865 (WP_069963382.1, 283 aa)
  (2S,6S)-2,6-diaminopimelate = meso-2,6-diaminopimelate
- LysA, Diaminopimelate decarboxylase (COG0019; EC 4.1.1.20): Verru16B_RS04000 (WP_069961078.1, 435 aa), Verru16B_RS04210 (WP_069961116.1, 379 aa)
  meso-2,6-diaminopimelate + H(+) = L-lysine + CO2
- ARO8, 2-aminoadipate aminotransferase (COG1167; EC 2.6.1.39): Verru16B_RS03960 (WP_069961070.1, 487 aa), Verru16B_RS16540 (WP_069963325.1, 393 aa)
  L-2-aminoadipate + 2-oxoglutarate = 2-oxoadipate + L-glutamate
- Saccharopine reductase, EC 1.5.1.10 (COG1748): Verru16B_RS01650 (WP_069960656.1, 360 aa)
Not found in this genome: DapD (COG2171), LysX (COG0189), Lys2b (COG3320)
